A KEGG organism pathway
Organism: Caenibius sp. WL (Prokaryotes > Bacteria > Alphaproteobacteria > Caenibius)
Derived from the reference map by orthology, which does not show that the pathway is active here.
Only part of this genome's gene assignments is listed here.

Reactions
2-Hydroxy-2,4-pentadienoate => 4-Hydroxy-2-oxopentanoate. 2-Hydroxy-2,4-pentadienoate + H2O <=> 4-Hydroxy-2-oxopentanoate (R02601, EC 4.2.1.80). Catalysed by 2-oxopent-4-enoate/cis-2-oxohex-4-enoate hydratase: K5X80_14735.
4-Hydroxy-2-oxopentanoate => Pyruvate + Acetaldehyde. Acetaldehyde + Pyruvate <=> 4-Hydroxy-2-oxopentanoate (R00750, EC 4.1.3.39). Catalysed by 4-hydroxy 2-oxovalerate aldolase: dmpG (K5X80_05370).
Acetaldehyde <=> Acetyl-CoA. Acetaldehyde + CoA + NAD+ <=> Acetyl-CoA + NADH + H+ (R00228, EC 1.2.1.10). Catalysed by acetaldehyde dehydrogenase: K5X80_05365.
2-Hydroxy-cis-hex-2,4-dienoate => 4-Hydroxy-2-oxohexanoic acid. 2-Hydroxy-cis-hex-2,4-dienoate + H2O <=> 4-Hydroxy-2-oxohexanoic acid (R05864, EC 4.2.1.132). Catalysed by 2-oxopent-4-enoate/cis-2-oxohex-4-enoate hydratase: K5X80_14735.

Name of this pathway: Xylene degradation - Caenibius sp. WL
KEGG pathway caen00622
Class: Metabolism > Xenobiotics biodegradation and metabolism
